Galactose metabolism in Acrocarpospora macrocephala

Class: Carbohydrate metabolism. Proteins placed by automatic annotation (unreviewed entries).

Member: galactokinase (EC 2.7.1.6). Genes: galK (Amac_004610, A0A5M3WDG4)
  alpha-D-galactose + ATP = alpha-D-galactose 1-phosphate + ADP + H(+) [RHEA:13553]
Member: UDP-glucose--hexose-1-phosphate uridylyltransferase (EC 2.7.7.12). Genes: galT (Amac_087150, A0A5M3XAL1)
  alpha-D-galactose 1-phosphate + UDP-alpha-D-glucose = alpha-D-glucose 1-phosphate + UDP-alpha-D-galactose [RHEA:13989]
Member: UDP-glucose 4-epimerase (EC 5.1.3.2). Genes: galE (Amac_090060, A0A5M3X5J4)
  UDP-alpha-D-glucose = UDP-alpha-D-galactose [RHEA:22168]
